Butanoate metabolism - Nitrosomonas communis
KEGG pathway nco00650
Organism: Nitrosomonas communis (Prokaryotes > Bacteria > Betaproteobacteria > Nitrosomonas)
The steps and any description are KEGG's general ones. This genome's genes are matched to them by orthology.
Class: Metabolism > Carbohydrate metabolism

Reactions:
* Acetyl-CoA <=> Acetoacetyl-CoA. 2 Acetyl-CoA <=> CoA + Acetoacetyl-CoA (R00238, EC 2.3.1.9). Catalysed by acetyl-CoA C-acetyltransferase: AAW31_08480.
* Succinate semialdehyde => Succinate. Succinate semialdehyde + NAD+ + H2O <=> Succinate + NADH + H+ (R00713, EC 1.2.1.16). Catalysed by succinate-semialdehyde dehydrogenase / glutarate-semialdehyde dehydrogenase: AAW31_16950.
* Succinate semialdehyde => Succinate. Succinate semialdehyde + NADP+ + H2O <=> Succinate + NADPH + H+ (R00714, EC 1.2.1.16, 1.2.1.79). Catalysed by succinate-semialdehyde dehydrogenase / glutarate-semialdehyde dehydrogenase: AAW31_16950.
* Succinate <=> Fumarate. Quinone + Succinate <=> Hydroquinone + Fumarate (R02164, EC 1.3.5.1). Catalysed by succinate dehydrogenase flavoprotein subunit: AAW31_02760; succinate dehydrogenase iron-sulfur subunit: sdhB (AAW31_16420); succinate dehydrogenase cytochrome b subunit: AAW31_02770; succinate dehydrogenase membrane anchor subunit: AAW31_02765.
* Pyruvate => (S)-2-Acetolactate. (S)-2-Acetolactate + CO2 <=> 2 Pyruvate (R00226, EC 2.2.1.6). Catalysed by acetolactate synthase I/II/III large subunit: AAW31_05575; acetolactate synthase I/III small subunit: AAW31_05570.
* (S)-3-Hydroxybutanoyl-CoA <=> Acetoacetyl-CoA. (S)-3-Hydroxybutanoyl-CoA + NAD+ <=> Acetoacetyl-CoA + NADH + H+ (R01975, EC 1.1.1.35). Catalysed by 3-hydroxyacyl-CoA dehydrogenase: AAW31_14950.
